Glycine, serine and threonine metabolism - Flavobacterium branchiophilum
KEGG pathway fbr00260
Organism: Flavobacterium branchiophilum (Prokaryotes > Bacteria > Bacteroidota > Flavobacterium)
Projected from a reference pathway through KEGG orthologs, so not all of it need apply to this organism.
Only part of this genome's gene assignments is listed here.
Class: Metabolism > Amino acid metabolism

Threonine biosynthesis, aspartate => homoserine => threonine (module M00018, complete in this genome):
1) L-Aspartate => 4-Phospho-L-aspartate. ATP + L-Aspartate <=> ADP + 4-Phospho-L-aspartate (R00480, EC 2.7.2.4). Catalysed by aspartate kinase: lysC (FBFL15_0246); bifunctional aspartokinase / homoserine dehydrogenase 1: thrA2 (FBFL15_0978), thrA1 (FBFL15_1776).
2) 4-Phospho-L-aspartate => L-Aspartate 4-semialdehyde. L-Aspartate 4-semialdehyde + Orthophosphate + NADP+ <=> 4-Phospho-L-aspartate + NADPH + H+ (R02291, EC 1.2.1.11). Catalysed by aspartate-semialdehyde dehydrogenase: asd (FBFL15_1222).
3) L-Aspartate 4-semialdehyde <=> L-Homoserine. L-Homoserine + NAD+ <=> L-Aspartate 4-semialdehyde + NADH + H+ (R01773, EC 1.1.1.3). Catalysed by bifunctional aspartokinase / homoserine dehydrogenase 1: thrA2, thrA1. Alternatively: L-Homoserine + NADP+ <=> L-Aspartate 4-semialdehyde + NADPH + H+ (R01775, EC 1.1.1.3). Catalysed by bifunctional aspartokinase / homoserine dehydrogenase 1: thrA2, thrA1.
4) L-Homoserine => O-Phospho-L-homoserine. ATP + L-Homoserine <=> ADP + O-Phospho-L-homoserine (R01771, EC 2.7.1.39). Catalysed by homoserine kinase: thrB (FBFL15_1777).
5) O-Phospho-L-homoserine => L-Threonine. O-Phospho-L-homoserine + H2O <=> L-Threonine + Orthophosphate (R01466, EC 4.2.3.1). Catalysed by threonine synthase: thrC (FBFL15_1778).

Glycine cleavage system (module M00621, complete in this genome):
1) Glycine + Lipoylprotein <=> [Protein]-S8-aminomethyldihydrolipoyllysine + CO2 (R03425, EC 1.4.4.2). Catalysed by glycine cleavage system P protein (glycine dehydrogenase): gcvP (FBFL15_1383).
2) [Protein]-S8-aminomethyldihydrolipoyllysine + Tetrahydrofolate <=> Dihydrolipoylprotein + 5,10-Methylenetetrahydrofolate + Ammonia (R04125, EC 2.1.2.10). Catalysed by glycine cleavage system T protein (aminomethyltransferase): gcvT (FBFL15_1779).
3) Dihydrolipoylprotein => Lipoylprotein. Dihydrolipoylprotein + NAD+ <=> Lipoylprotein + NADH + H+ (R03815, EC 1.8.1.4). Catalysed by dihydrolipoyl dehydrogenase: lpdA2 (FBFL15_1151), lpdA1 (FBFL15_1573).
4) From the substrate of step 2: Glycine + Tetrahydrofolate => Ammonia + 5,10-Methylenetetrahydrofolate. Glycine + Tetrahydrofolate + NAD+ <=> 5,10-Methylenetetrahydrofolate + Ammonia + CO2 + NADH + H+ (R01221, EC 1.4.1.27). Catalysed by glycine cleavage system P protein (glycine dehydrogenase): gcvP; dihydrolipoyl dehydrogenase: lpdA2, lpdA1; glycine cleavage system T protein (aminomethyltransferase): gcvT; glycine cleavage system H protein: gcvH (FBFL15_1026).

Further reactions:
  Glycine <=> L-Serine. 5,10-Methylenetetrahydrofolate + Glycine + H2O <=> Tetrahydrofolate + L-Serine (R00945, EC 2.1.2.1). Catalysed by glycine hydroxymethyltransferase: glyA (FBFL15_2054).
  L-Serine => Pyruvate. L-Serine <=> Pyruvate + Ammonia (R00220, EC 4.3.1.17, 4.3.1.19). Catalysed by L-serine dehydratase: sdaA (FBFL15_1165); threonine dehydratase: ilvA (FBFL15_0830).
  3-Phosphonooxypyruvate <=> O-Phospho-L-serine. O-Phospho-L-serine + 2-Oxoglutarate <=> 3-Phosphonooxypyruvate + L-Glutamate (R04173, EC 2.6.1.52). Catalysed by phosphoserine aminotransferase: serC (FBFL15_1478).
  L-Serine + L-Homocysteine => L-Cystathionine. L-Serine + L-Homocysteine <=> L-Cystathionine + H2O (R01290, EC 4.2.1.22). Catalysed by cystathionine beta-synthase: FBFL15_1703.
  L-Threonine <=> Glycine. L-Threonine <=> Glycine + Acetaldehyde (R00751, EC 4.1.2.48). Catalysed by threonine aldolase: ltaE (FBFL15_1234).
  Glycine <=> L-Allothreonine. L-Allothreonine <=> Glycine + Acetaldehyde (R06171, EC 4.1.2.48). Catalysed by threonine aldolase: ltaE.
  L-Threonine => 2-Oxobutanoate. L-Threonine <=> 2-Oxobutanoate + Ammonia (R00996, EC 4.3.1.19). Catalysed by threonine dehydratase: ilvA.
  L-Serine => L-Cysteine. L-Serine + Hydrogen sulfide <=> L-Cysteine + H2O (R00891, EC 4.2.1.22). Catalysed by cystathionine beta-synthase: FBFL15_1703.
  L-Serine => Phosphatidylserine. CDP-diacylglycerol + L-Serine <=> CMP + Phosphatidylserine (R01800, EC 2.7.8.8). Catalysed by CDP-diacylglycerol---serine O-phosphatidyltransferase: pssA (FBFL15_1912).
  L-Serine => L-Tryptophan. L-Serine + Indoleglycerol phosphate <=> L-Tryptophan + D-Glyceraldehyde 3-phosphate + H2O (R02722, EC 4.2.1.20). Catalysed by tryptophan synthase alpha chain: trpA (FBFL15_1883); tryptophan synthase beta chain: trpB (FBFL15_1881).
  2-Phospho-D-glycerate <=> 3-Phospho-D-glycerate (R01518, EC 5.4.2.12). Catalysed by 2,3-bisphosphoglycerate-independent phosphoglycerate mutase: gpmI (FBFL15_0359).

Modules complete in this genome:
  Threonine biosynthesis, aspartate => homoserine => threonine (M00018)
  Glycine cleavage system (M00621)
